PARP11
Organism: Homo sapiens
Evidence: text mining, prediction, high-throughput screens or automatic expansion of pathway diagrams; not curated as such by hand
Identifier: Q9NR21
Protein name: Protein mono-ADP-ribosyltransferase PARP11

Text-mined or predicted regulation:
- Transcription factors without a cited paper, each regulates transcription of PARP11: CEBPA, CTCF, E2F1, ESR1, ETS1, FOXA1, GATA3, HNF4A, PRDM14, RUNX1, SOX2, STAT1, TAL1, TFAP2C [PAZAR, DoRothEA confidence D]